Gut microbiome atlas model msp_1836: Glutathione metabolism
Organism: unclassified Muribaculaceae (metagenomic species pangenome msp_1836)
4 reactions.
The model file names no subsystems; reactions are grouped by the subsystem or pathway that their identifiers have in BiGG, VMH, KEGG or MetaCyc, so a group may be only a fragment of its pathway.

1. glutathione hydralase (periplasmic), EC 2.3.2.2, 3.4.11.4
   H2O + GSH <=> L-Glutamate + Cys-Gly  (cytosol)

2. membrane alanyl aminopeptidase, EC 3.4.11.2, 3.4.11.1, 3.4.11.23, 3.4.13.3
   H2O + Cys-Gly <=> Glycine + L-Cysteine  (cytosol)

3. 2'-deoxyribonucleoside-diphosphate:tryparedoxin-disulfide, EC 1.17.4.1
   H2O + 2'-Deoxyribonucleoside diphosphate + Tryparedoxin disulfide => 2 H+ + Ribonucleoside diphosphate + Tryparedoxin  (cytosol)

4. 2'-deoxyribonucleoside-diphosphate:trypanothione-disulfide, EC 1.17.4.1
   TSH + Ribonucleoside diphosphate => H2O + TSST + 2'-Deoxyribonucleoside diphosphate  (cytosol)